Pathway: ABC transporters - Aquaspirillum sp. LM1
KEGG pathway aql02010
Organism: Aquaspirillum sp. LM1 (Prokaryotes > Bacteria > Betaproteobacteria > Aquaspirillum)
The steps and any description are KEGG's general ones. This genome's genes are matched to them by orthology.
Only part of this genome's gene assignments is listed here.
Class: Environmental Information Processing > Membrane transport

## Interactions and regulation (reference wiring, genes placed by orthology)
Sulfate/Thiosulfate is linked to the complex of BXU06_14260 [cysA] + BXU06_14250 [cysU] (relation type not given).
Orthophosphate is linked to BXU06_12330 [pstB] (relation type not given).
Tungstate is linked to BXU06_08030 [tupA] (relation type not given).
Nitrate/Nitrite/Cyanate is linked to BXU06_05645 [nrtC] (relation type not given).
Lipopolysaccharide is linked to BXU06_15880 [wzt] (relation type not given).
Taurine is linked to tauB (relation type not given).
Alkanesulfonate is linked to ssuB (relation type not given).
L-Glutamate/L-Aspartate is linked to BXU06_13790 [gltL] (relation type not given).
Spermidine/Putrescine is linked to the complex of BXU06_12945 [potA] + BXU06_12960 [potD] (relation type not given).
Fe3+ is linked to BXU06_09035 [afuC]/BXU06_09370 [afuC] (relation type not given).
Molybdate is linked to BXU06_00355 [modC] (relation type not given).
Putrescine is linked to BXU06_02540 [potG] (relation type not given).
Lipopolysaccharide is linked to the complex of BXU06_01725 [lptB] + BXU06_08170 [lptG] (relation type not given).
L-Valine/L-Leucine/L-Isoleucine is linked to the complex of BXU06_09220 [livF]/BXU06_16190 [livF] + BXU06_09225 [livG] + BXU06_12455 [livM] + BXU06_03120 [livK]/BXU06_07685 [livK]/BXU06_16205 [livK] (relation type not given).
Phospholipid is linked to the complex of BXU06_11475 [mlaE] + BXU06_00385 [mlaB] (relation type not given).
Adenosine/Inosine/Uridine is linked to BXU06_13590 [nupA] (relation type not given).

## Genes
BXU06_09225: ABC transporter ATP-binding protein [K01995]
BXU06_09220: ABC transporter ATP-binding protein [K01996]
BXU06_16190: ABC transporter ATP-binding protein [K01996]
BXU06_12455: branched-chain amino acid ABC transporter permease [K01998]
BXU06_03120: ABC transporter permease [K01999]
BXU06_07685: branched chain amino acid ABC transporter substrate-binding protein [K01999]
BXU06_16205: branched-chain amino acid ABC transporter substrate-binding protein [K01999]
BXU06_09035: ABC transporter ATP-binding protein [K02010; EC 7.2.2.7]
BXU06_09370: ABC transporter ATP-binding protein [K02010; EC 7.2.2.7]
BXU06_00355: molybdenum ABC transporter ATP-binding protein [K02017; EC 7.3.2.5]
BXU06_12330: phosphate ABC transporter ATP-binding protein [K02036; EC 7.3.2.1]
BXU06_14260: sulfate ABC transporter ATP-binding protein [K02045; EC 7.3.2.3]
BXU06_14250: sulfate ABC transporter permease subunit CysT [K02046]
BXU06_11475: hypothetical protein [K02066]
BXU06_08030: hypothetical protein [K05772]
BXU06_01725: LPS export ABC transporter ATP-binding protein [K06861; EC 7.5.2.5]
BXU06_00385: hypothetical protein [K07122]
BXU06_15880: sugar ABC transporter ATP-binding protein [K09691; EC 7.5.2.14]
BXU06_13790: amino acid ABC transporter ATP-binding protein [K10004; EC 7.4.2.1]
tauB (BXU06_00585): taurine transporter ATP-binding subunit [K10831; EC 7.6.2.7]
BXU06_12960: spermidine/putrescine ABC transporter substrate-binding protein [K11069]
BXU06_12945: spermidine/putrescine ABC transporter ATP-binding protein [K11072; EC 7.6.2.11]
BXU06_02540: polyamine ABC transporter ATP-binding protein [K11076; EC 7.6.2.16]
BXU06_13380: lipid A export permease/ATP-binding protein MsbA [K11085; EC 7.5.2.6]
BXU06_08170: LPS export ABC transporter permease LptG [K11720]
ssuB (BXU06_16100): aliphatic sulfonate ABC transporter ATP-binding protein [K15555; EC 7.6.2.14]
BXU06_05645: nitrate ABC transporter ATP-binding protein [K15578; EC 7.3.2.4]
BXU06_14225: hypothetical protein [K23163]
BXU06_13590: ABC transporter [K23537]
